# Vitamin B6 metabolism - Peredibacter starrii
KEGG pathway psti00750
Organism: Peredibacter starrii (Prokaryotes > Bacteria > Bdellovibrionota > Peredibacter)
Derived from the reference map by orthology, which does not show that the pathway is active here.
Class: Metabolism > Metabolism of cofactors and vitamins

Pyridoxal phosphate biosynthesis, erythrose-4P => pyridoxal-P (module M00124, partly present)
1. D-Erythrose 4-phosphate <=> 4-Phospho-D-erythronate. Reaction R01825. No gene is listed for this step.
2. 4-Phospho-D-erythronate <=> 2-Oxo-3-hydroxy-4-phosphobutanoate. Reaction R04210. No gene is listed for this step.
3. 2-Oxo-3-hydroxy-4-phosphobutanoate <=> O-Phospho-4-hydroxy-L-threonine. O-Phospho-4-hydroxy-L-threonine + 2-Oxoglutarate <=> 2-Oxo-3-hydroxy-4-phosphobutanoate + L-Glutamate (R05085, EC 2.6.1.52). Catalysed by phosphoserine aminotransferase: SOO65_06555.
4. O-Phospho-4-hydroxy-L-threonine => 2-Amino-3-oxo-4-phosphonooxybutyrate. O-Phospho-4-hydroxy-L-threonine + NAD+ <=> 2-Amino-3-oxo-4-phosphonooxybutyrate + NADH + H+ (R05681, EC 1.1.1.262). Catalysed by 4-hydroxythreonine-4-phosphate dehydrogenase: SOO65_01485.
5. 2-Amino-3-oxo-4-phosphonooxybutyrate => 3-Amino-2-oxopropyl phosphate. 2-Amino-3-oxo-4-phosphonooxybutyrate <=> 3-Amino-2-oxopropyl phosphate + CO2 (R07406, EC 1.1.1.262). Catalysed by 4-hydroxythreonine-4-phosphate dehydrogenase: SOO65_01485.
6. 3-Amino-2-oxopropyl phosphate => Pyridoxine phosphate. 3-Amino-2-oxopropyl phosphate + 1-Deoxy-D-xylulose 5-phosphate <=> Pyridoxine phosphate + Orthophosphate + 2 H2O (R05838, EC 2.6.99.2). Catalysed by pyridoxine 5-phosphate synthase: SOO65_13485.
7. Pyridoxine phosphate => Pyridoxal phosphate. Pyridoxine phosphate + Oxygen <=> Hydrogen peroxide + Pyridoxal phosphate (R00278, EC 1.4.3.5). Catalysed by pyridoxamine 5'-phosphate oxidase: pdxH (SOO65_01695).

Further reactions
- Pyridoxine <=> Pyridoxal. Pyridoxine + Oxygen <=> Pyridoxal + Hydrogen peroxide (R01711, EC 1.4.3.5). Catalysed by pyridoxamine 5'-phosphate oxidase: pdxH.
- Pyridoxamine phosphate => Pyridoxal phosphate. Pyridoxamine phosphate + H2O + Oxygen <=> Pyridoxal phosphate + Ammonia + Hydrogen peroxide (R00277, EC 1.4.3.5). Catalysed by pyridoxamine 5'-phosphate oxidase: pdxH.
- Pyridoxamine <=> Pyridoxal. Pyridoxamine + H2O + Oxygen <=> Pyridoxal + Ammonia + Hydrogen peroxide (R01710, EC 1.4.3.5). Catalysed by pyridoxamine 5'-phosphate oxidase: pdxH.
